GMP biosynthesis in Polycladomyces abyssicola

Class: Purine metabolism. Proteins placed by automatic annotation (unreviewed entries).

Sub-pathway: GMP from XMP (L-Gln route)
Step 1 of 1: GMP synthase (glutamine-hydrolyzing) (EC 6.3.5.2). Genes: guaA (JIR001_03440, A0A8D5UBS5)
  XMP + L-glutamine + ATP + H2O = GMP + L-glutamate + AMP + diphosphate + 2 H(+) [RHEA:11680]
